One subsystem of Gut microbiome atlas model msp_0685, a genome-scale metabolic model of unclassified Clostridiales 2 (metagenomic species pangenome msp_0685): 11 reactions.
The model file names no subsystems; reactions are grouped by the subsystem or pathway that their identifiers have in BiGG, VMH, KEGG or MetaCyc, so a group may be only a fragment of its pathway.

- L-Serine + indol => H2O + L-Tryptophan in the cytosol. L-Serine hydro-lyase (adding indoleglycerol-phosphate) (EC 4.2.1.20), no gene assigned.
- H2O + Phosphoenolpyruvate + D-Erythrose4-phosphate => Phosphate + H+ + DAHP in the cytosol. Phosphoenolpyruvate:D-erythrose-4-phosphate (EC 2.5.1.54, 4.1.2.15), no gene assigned.
- DAHP => Phosphate + H+ + 5-Dehydroquinate in the cytosol. 2-Dehydro-3-deoxy-D-arabino-heptonate 7-phosphate phosphate-lyase (EC 4.2.3.4, 4.6.1.3), no gene assigned.
- 5-Dehydroquinate => H2O + 3-Dehydroshikimate in the cytosol. 3-Dehydroquinate hydro-lyase (EC 4.2.1.10), no gene assigned.
- NADP + Shikimate <=> NADPH + H+ + 3-Dehydroshikimate in the cytosol. Shikimate:NADP+ 5-oxidoreductase (EC 1.1.1.25, 1.1.1.282), no gene assigned.
- Glyceraldehyde3-phosphate + indol => Indoleglycerol phosphate in the cytosol. (1S,2R)-1-C-(indol-3-yl)glycerol 3-phosphate (EC 4.1.2.8, 4.2.1.20), no gene assigned.
- ATP + Shikimate => ADP + 3-phosphoshikimate in the cytosol. ATP:shikimate 3-phosphotransferase (EC 2.7.1.71), no gene assigned.
- Phosphoenolpyruvate + 3-phosphoshikimate <=> Phosphate + H+ + 5-O--1-Carboxyvinyl-3-phosphoshikimate in the cytosol. Phosphoenolpyruvate:3-phosphoshikimate (EC 2.5.1.19), no gene assigned.
- 5-O--1-Carboxyvinyl-3-phosphoshikimate => Phosphate + H+ + Chorismate in the cytosol. 5-O-(1-Carboxyvinyl)-3-phosphoshikimate phosphate-lyase (EC 4.2.3.5), no gene assigned.
- N-5-phosphoribosyl-anthranilate <=> 1-(2-carboxyphenylamino)-1-deoxyribulose 5-phosphate in the cytosol. N-(5-Phospho-beta-D-ribosyl)anthranilate ketol-isomerase (EC 5.3.1.24), no gene assigned.
- H+ + 1-(2-carboxyphenylamino)-1-deoxyribulose 5-phosphate => H2O + CO2 + Indoleglycerol phosphate in the cytosol. 1-(2-Carboxyphenylamino)-1-deoxy-D-ribulose-5-phosphate (EC 4.1.1.48), no gene assigned.

Subsystem: Phenylalanine, tyrosine and tryptophan biosynthesis